# RNA biosynthesis > organelle machinery > RNA polymerase activities > plastid-encoded RNA polymerase (PEP) complex > regulatory co-factor components > FSD2-interacting component PRDA1

Organism: Lotus japonicus
Source: MapMan bin assignment (PLAZA 5.0)

Genes assigned to this bin (1):
- Lj1g0005258

Identifier: 15.6.1.2.3.10
Parent bin: RNA biosynthesis > organelle machinery > RNA polymerase activities > plastid-encoded RNA polymerase (PEP) complex > regulatory co-factor components
